Glycolate biosynthesis in Acidihalobacter prosperus

Class: Organic acid metabolism. Proteins placed by automatic annotation (unreviewed entries).

Sub-pathway: glycolate from 2-phosphoglycolate
Step 1 of 1: phosphoglycolate phosphatase (EC 3.1.3.18). Genes: Thpro_022326 (A0A1A6C0J4)
  2-phosphoglycolate + H2O = glycolate + phosphate [RHEA:14369]
